Organism: Lotus japonicus
Source: MapMan bin assignment (PLAZA 5.0)

Genes assigned to this bin (5):
Lj1g0015411, Lj1g0028170, Lj4g0011521, Lj1g0008027, Lj3g0021973

MapMan bin: Protein modification > phosphorylation > TKL protein kinase superfamily > LRR-VI protein kinase families > protein kinase (LRR-VI-1)
Identifier: 18.4.1.6.1
Parent bin: Protein modification > phosphorylation > TKL protein kinase superfamily > LRR-VI protein kinase families
